Organism: Oryza sativa Kitaake
Source: MapMan bin assignment (PLAZA 5.0)

Chloroplast (46):
OsKitaake06g227800 OsKitaake01g035300 OsKitaake10g142400 OsKitaake11g177200 OsKitaake01g478800 OsKitaake07g239200 OsKitaake03g265100 OsKitaake07g195200 OsKitaake08g233000 OsKitaake05g152400 OsKitaake11g036000 OsKitaake12g065000 OsKitaake01g180400 OsKitaake03g411600 OsKitaake01g056500 OsKitaake09g120900 OsKitaake08g163400 OsKitaake07g164300 OsKitaake10g182200 OsKitaake10g142200 OsKitaake03g105500 OsKitaake09g206900 OsKitaake01g387100 OsKitaake11g008400 OsKitaake10g000100
OsKitaake04g139100 OsKitaake06g235200 OsKitaake03g404400 OsKitaake07g105200 OsKitaake11g035900 OsKitaake03g027200 OsKitaake06g078000 OsKitaake01g166200 OsKitaake02g364100 OsKitaake03g417100 OsKitaake05g038800 OsKitaake01g150000 OsKitaake02g063300 OsKitaake04g070300 OsKitaake08g090200 OsKitaake11g062000 OsKitaake03g125700 OsKitaake02g246100 OsKitaake09g162200 OsKitaake03g308800 OsKitaake04g160100

Mitochondrion (47):
OsKitaake01g040400, OsKitaake01g124500, OsKitaake01g249100, OsKitaake01g314100, OsKitaake01g334600, OsKitaake01g451200, OsKitaake01g480900, OsKitaake02g026200, OsKitaake02g177000, OsKitaake02g283300, OsKitaake02g288600, OsKitaake02g310600, OsKitaake02g338100, OsKitaake03g013200, OsKitaake03g014100, OsKitaake03g114500, OsKitaake03g143800, OsKitaake03g161700, OsKitaake03g216500, OsKitaake03g216700, OsKitaake03g250400, OsKitaake03g262400, OsKitaake03g358800, OsKitaake03g397400, OsKitaake04g228600,
OsKitaake04g236500, OsKitaake05g009100, OsKitaake05g194000, OsKitaake05g224600, OsKitaake05g278400, OsKitaake06g048800, OsKitaake07g060100, OsKitaake07g086900, OsKitaake07g112100, OsKitaake07g221500, OsKitaake07g221600, OsKitaake08g232200, OsKitaake09g033000, OsKitaake10g133700, OsKitaake10g160900, OsKitaake10g162200, OsKitaake11g001200, OsKitaake11g018000, OsKitaake12g004200, OsKitaake12g021300, OsKitaake12g183700, OsKitaake12g186500

Endoplasmic reticulum (28):
OsKitaake01g045200 OsKitaake01g212050 OsKitaake01g342600 OsKitaake01g428700 OsKitaake02g061700 OsKitaake02g150900 OsKitaake03g087000 OsKitaake03g298400 OsKitaake04g065600 OsKitaake04g070600 OsKitaake04g137500 OsKitaake04g267700 OsKitaake04g319800 OsKitaake05g221700 OsKitaake06g068900 OsKitaake06g104900 OsKitaake06g145100 OsKitaake06g237200 OsKitaake07g040300 OsKitaake08g112500 OsKitaake08g188000 OsKitaake08g218700 OsKitaake09g065400 OsKitaake09g065500 OsKitaake09g169000
OsKitaake11g000144 OsKitaake12g002500 OsKitaake12g052700

Peroxisome (19):
OsKitaake02g018800, OsKitaake04g305300, OsKitaake05g094900, OsKitaake10g126700, OsKitaake05g275000, OsKitaake06g272400, OsKitaake04g262600, OsKitaake03g365800, OsKitaake05g001000, OsKitaake07g225000, OsKitaake08g246700, OsKitaake01g005500, OsKitaake03g241345, OsKitaake08g201400, OsKitaake02g105500, OsKitaake02g259700, OsKitaake07g036000, OsKitaake02g276000, OsKitaake04g272500

Nucleus (73):
OsKitaake01g240000, OsKitaake02g328900, OsKitaake01g126200, OsKitaake05g126800, OsKitaake11g158200, OsKitaake01g176100, OsKitaake03g118800, OsKitaake01g322700, OsKitaake03g140800, OsKitaake10g131700, OsKitaake01g353100, OsKitaake07g227200, OsKitaake02g034800, OsKitaake03g257300, OsKitaake08g094000, OsKitaake01g245600, OsKitaake03g056700, OsKitaake04g080900, OsKitaake07g283900, OsKitaake05g128200, OsKitaake09g123600, OsKitaake07g280400, OsKitaake11g018800, OsKitaake01g040600, OsKitaake06g112300,
OsKitaake12g048600, OsKitaake01g254600, OsKitaake08g051800, OsKitaake01g071300, OsKitaake07g107000, OsKitaake03g422200, OsKitaake11g239200, OsKitaake12g120600, OsKitaake01g405000, OsKitaake04g320700, OsKitaake02g035050, OsKitaake10g132200, OsKitaake03g367800, OsKitaake06g205000, OsKitaake05g126400, OsKitaake01g143800, OsKitaake03g140900, OsKitaake12g048700, OsKitaake12g022100, OsKitaake04g255000, OsKitaake11g213200, OsKitaake05g229900, OsKitaake02g167800, OsKitaake01g159800, OsKitaake05g042600,
OsKitaake03g330600, OsKitaake07g201600, OsKitaake03g142300, OsKitaake01g095600, OsKitaake05g272400, OsKitaake03g095800, OsKitaake03g350500, OsKitaake10g026400, OsKitaake01g448800, OsKitaake03g304000, OsKitaake06g128000, OsKitaake02g289400, OsKitaake12g182100, OsKitaake08g225900, OsKitaake11g237500, OsKitaake01g106300, OsKitaake09g202500, OsKitaake03g176800, OsKitaake02g348100, OsKitaake06g273400, OsKitaake05g246300, OsKitaake02g080100, OsKitaake07g277600

Plasmodesmata intercellular trafficking (3):
OsKitaake06g117300 OsKitaake09g137400 OsKitaake03g133300

MapMan bin: Protein translocation
Identifier: 23
Child terms with annotated genes: Protein translocation > chloroplast (46); Protein translocation > mitochondrion (47); Protein translocation > endoplasmic reticulum (28); Protein translocation > peroxisome (19); Protein translocation > nucleus (73); Protein translocation > plasmodesmata intercellular trafficking (3)
